Flavin biosynthesis

Organism: Citrus sinensis
Source: Plant Reactome R-CSI-1119379; GO: FAD biosynthetic process (GO:0006747)

Inferred computationally, by protein orthology, from the curated rice pathway; names of forms and residue numbers follow that pathway's proteins.

Part of: Cofactor biosyntheses

Steps in order:

Step 1. riboflavin synthase
Inputs: 6,7-dimethyl-8-(1-D-ribityl)lumazine
Outputs: 5-amino-6-ribitylamino-2,4(1H,3H)-pyrimidinedione + RIB
Location: cytosol
Catalysed by: Homologues of riboflavin synthase (LOC_OS04G42000.1), riboflavin synthase activity (EC 2.5.1.9)
Where:
  5-amino-6-ribitylamino-2,4(1H,3H)-pyrimidinedione = 5-amino-6-(D-ribitylamino)uracil
  RIB = riboflavin(1-)
  Homologues of riboflavin synthase (LOC_OS04G42000.1) = any of orange1.1g032216m, orange1.1g027801m
Followed by: step 2

Step 2. riboflavin kinase
Inputs: RIB + ATP
Outputs: FMN + ADP
Location: cytosol
Catalysed by: riboflavin kinase, riboflavin kinase activity (EC 2.7.1.26)
Where:
  riboflavin kinase = any of Homologues of haloacid dehalogenase-like hydrolase domain-containing protein 1A (LOC_OS10G32730.1), orange1.1g016934m
  Homologues of haloacid dehalogenase-like hydrolase domain-containing protein 1A (LOC_OS10G32730.1) = any of orange1.1g016755m, orange1.1g023972m, orange1.1g017995m, orange1.1g026853m, orange1.1g021360m, orange1.1g024956m, orange1.1g023109m
Followed by: step 3

Step 3. FAD synthetase
Inputs: FMN + ATP
Outputs: FAD + PPi
Location: cytosol
Catalysed by: orange1.1g016934m, FMN adenylyltransferase activity (EC 2.7.7.2)

Step 4. diaminohydroxyphosphoribosylaminopyrimidine deaminase
Inputs: 2,5-diamino-6-(ribosylamino)-4-(3H)-pyrimidinone 5'-phosphate + H2O
Outputs: 5-amino-6-(5'-phosphoribosylamino)uracil + NH3
Location: cytosol
Catalysed by: Homologues of riboflavin biosynthesis protein ribD (LOC_OS03G02600.1), diaminohydroxyphosphoribosylaminopyrimidine deaminase activity (EC 3.5.4.26)
Where:
  2,5-diamino-6-(ribosylamino)-4-(3H)-pyrimidinone 5'-phosphate = 2,5-diamino-4-hydroxy-6-(5-phosphoribosylamino)pyrimidine
  5-amino-6-(5'-phosphoribosylamino)uracil = 5-amino-6-(5-phospho-beta-D-ribosylamino)uracil
  Homologues of riboflavin biosynthesis protein ribD (LOC_OS03G02600.1) = any of orange1.1g031956m, orange1.1g014311m
Followed by: step 5

Step 5. 5-amino-6-(5-phosphoribosylamino)uracil reductase
Inputs: 5-amino-6-(5'-phosphoribosylamino)uracil + NADPH + H+
Outputs: 5-amino-6-(5'-phosphoribitylamino)uracil + NADP+
Location: cytosol
Catalysed by: Homologues of riboflavin biosynthesis protein ribD (LOC_OS03G02600.1), 5-amino-6-(5-phosphoribosylamino)uracil reductase activity (EC 1.1.1.193)
Where:
  5-amino-6-(5'-phosphoribitylamino)uracil = 5-amino-6-(5-phospho-D-ribitylamino)uracil

Genes (12): orange1.1g014311m, orange1.1g016755m, orange1.1g016934m, orange1.1g017995m, orange1.1g021360m, orange1.1g023109m, orange1.1g023972m, orange1.1g024956m, orange1.1g026853m, orange1.1g027801m, orange1.1g031956m, orange1.1g032216m